A KEGG organism pathway
Organism: Acetobacter aceti (Prokaryotes > Bacteria > Alphaproteobacteria > Acetobacter)
Genes are placed on KEGG's reference pathway by orthology. The organism may not use every step.

Reaction sequence 1:
1) Betaine => N,N-Dimethylglycine. Betaine + NADH + H+ + Oxygen <=> N,N-Dimethylglycine + NAD+ + Formaldehyde + H2O (R13016, EC 1.14.13.251). Catalysed by glycine betaine monooxygenase A: A0U92_04495; glycine betaine monooxygenase B: A0U92_04500.
2) N,N-Dimethylglycine => Sarcosine. N,N-Dimethylglycine + 2 Oxidized ferredoxin + H2O <=> Sarcosine + Formaldehyde + 2 Reduced ferredoxin + 2 H+ (R13028, EC 1.5.7.3). Catalysed by N,N-dimethylglycine/sarcosine dehydrogenase: A0U92_04510; N,N-dimethylglycine/sarcosine dehydrogenase ferredoxin subunit: A0U92_04515; N,N-dimethylglycine/sarcosine catabolism electron transfer flavoprotein subunit alpha: A0U92_04520; N,N-dimethylglycine/sarcosine catabolism electron transfer flavoprotein subunit beta: A0U92_04525.
3) Sarcosine => Glycine. Sarcosine + H2O + Oxygen <=> Glycine + Formaldehyde + Hydrogen peroxide (R00610, EC 1.5.3.1). Catalysed by sarcosine oxidase, subunit alpha: A0U92_04480; sarcosine oxidase, subunit beta: A0U92_04470; sarcosine oxidase, subunit delta: A0U92_04475; sarcosine oxidase, subunit gamma: A0U92_04485. Alternatively: Sarcosine + Tetrahydrofolate + Oxygen <=> Glycine + 5,10-Methylenetetrahydrofolate + Hydrogen peroxide (R12967, EC 1.5.3.24). Catalysed by sarcosine oxidase, subunit alpha: A0U92_04480; sarcosine oxidase, subunit beta: A0U92_04470; sarcosine oxidase, subunit delta: A0U92_04475; sarcosine oxidase, subunit gamma: A0U92_04485. Alternatively: Sarcosine + 2 Oxidized ferredoxin + H2O <=> Glycine + Formaldehyde + 2 Reduced ferredoxin + 2 H+ (R13029, EC 1.5.7.3). Catalysed by N,N-dimethylglycine/sarcosine dehydrogenase: A0U92_04510; N,N-dimethylglycine/sarcosine dehydrogenase ferredoxin subunit: A0U92_04515; N,N-dimethylglycine/sarcosine catabolism electron transfer flavoprotein subunit alpha: A0U92_04520; N,N-dimethylglycine/sarcosine catabolism electron transfer flavoprotein subunit beta: A0U92_04525.
4) Glycine <=> L-Serine. 5,10-Methylenetetrahydrofolate + Glycine + H2O <=> Tetrahydrofolate + L-Serine (R00945, EC 2.1.2.1). Catalysed by glycine hydroxymethyltransferase: glyA (A0U92_04580), glyA (A0U92_13705).
5) L-Serine => Pyruvate. L-Serine <=> Pyruvate + Ammonia (R00220, EC 4.3.1.17, 4.3.1.19). Catalysed by L-serine dehydratase: A0U92_04490; threonine dehydratase: A0U92_10155.

Reaction sequence 2:
1) L-Aspartate => 4-Phospho-L-aspartate. ATP + L-Aspartate <=> ADP + 4-Phospho-L-aspartate (R00480, EC 2.7.2.4). Catalysed by aspartate kinase: A0U92_05280.
2) 4-Phospho-L-aspartate => L-Aspartate 4-semialdehyde. L-Aspartate 4-semialdehyde + Orthophosphate + NADP+ <=> 4-Phospho-L-aspartate + NADPH + H+ (R02291, EC 1.2.1.11). Catalysed by aspartate-semialdehyde dehydrogenase: A0U92_13405.
3) L-Aspartate 4-semialdehyde <=> L-Homoserine. L-Homoserine + NAD+ <=> L-Aspartate 4-semialdehyde + NADH + H+ (R01773, EC 1.1.1.3). Catalysed by homoserine dehydrogenase: A0U92_07680. Alternatively: L-Homoserine + NADP+ <=> L-Aspartate 4-semialdehyde + NADPH + H+ (R01775, EC 1.1.1.3). Catalysed by homoserine dehydrogenase: A0U92_07680.
4) L-Homoserine => O-Phospho-L-homoserine. ATP + L-Homoserine <=> ADP + O-Phospho-L-homoserine (R01771, EC 2.7.1.39). Catalysed by homoserine kinase type II: A0U92_11355.
5) O-Phospho-L-homoserine => L-Threonine. O-Phospho-L-homoserine + H2O <=> L-Threonine + Orthophosphate (R01466, EC 4.2.3.1). Catalysed by threonine synthase: A0U92_01790.

Reaction sequence 3:
1) 3-Phospho-D-glycerate <=> 3-Phosphonooxypyruvate. 3-Phospho-D-glycerate + NAD+ <=> 3-Phosphonooxypyruvate + NADH + H+ (R01513, EC 1.1.1.95). Catalysed by D-3-phosphoglycerate dehydrogenase / 2-oxoglutarate reductase: A0U92_14745, A0U92_06845.
2) 3-Phosphonooxypyruvate <=> O-Phospho-L-serine. O-Phospho-L-serine + 2-Oxoglutarate <=> 3-Phosphonooxypyruvate + L-Glutamate (R04173, EC 2.6.1.52). Catalysed by phosphoserine aminotransferase: A0U92_08050.
3) O-Phospho-L-serine => L-Serine. O-Phospho-L-serine + H2O <=> L-Serine + Orthophosphate (R00582, EC 3.1.3.3). Catalysed by phosphoserine phosphatase: A0U92_01360.

Reaction sequence 4:
1) Choline => Betaine aldehyde. Choline + Acceptor <=> Betaine aldehyde + Reduced acceptor (R01025, EC 1.1.99.1). Catalysed by choline dehydrogenase: A0U92_04595.
2) Betaine aldehyde => Betaine. Betaine aldehyde + NAD+ + H2O <=> Betaine + NADH + 2 H+ (R02565, EC 1.2.1.8). Catalysed by betaine-aldehyde dehydrogenase: A0U92_04600. Alternatively: Betaine aldehyde + NADP+ + H2O <=> Betaine + NADPH + 2 H+ (R02566, EC 1.2.1.8). Catalysed by betaine-aldehyde dehydrogenase: A0U92_04600.

Reaction sequence 5:
1) Glycine + Lipoylprotein <=> [Protein]-S8-aminomethyldihydrolipoyllysine + CO2 (R03425, EC 1.4.4.2). Catalysed by glycine cleavage system P protein (glycine dehydrogenase): A0U92_12405.
2) [Protein]-S8-aminomethyldihydrolipoyllysine + Tetrahydrofolate <=> Dihydrolipoylprotein + 5,10-Methylenetetrahydrofolate + Ammonia (R04125, EC 2.1.2.10). Catalysed by glycine cleavage system T protein (aminomethyltransferase): A0U92_02460, A0U92_02470, gcvT (A0U92_12395).
3) Dihydrolipoylprotein => Lipoylprotein. Dihydrolipoylprotein + NAD+ <=> Lipoylprotein + NADH + H+ (R03815, EC 1.8.1.4). Catalysed by dihydrolipoyl dehydrogenase: A0U92_07035, A0U92_01325.
4) From the substrate of step 2: Glycine + Tetrahydrofolate => Ammonia + 5,10-Methylenetetrahydrofolate. Glycine + Tetrahydrofolate + NAD+ <=> 5,10-Methylenetetrahydrofolate + Ammonia + CO2 + NADH + H+ (R01221, EC 1.4.1.27). Catalysed by glycine cleavage system P protein (glycine dehydrogenase): A0U92_12405; dihydrolipoyl dehydrogenase: A0U92_07035, A0U92_01325; glycine cleavage system T protein (aminomethyltransferase): A0U92_02460, A0U92_02470, gcvT; glycine cleavage system H protein: A0U92_12400.

Further reactions:
* L-Threonine <=> Glycine. L-Threonine <=> Glycine + Acetaldehyde (R00751, EC 4.1.2.48). Catalysed by threonine aldolase: A0U92_00080.
* Glycine => 5-Aminolevulinate. Succinyl-CoA + Glycine <=> 5-Aminolevulinate + CoA + CO2 (R00830, EC 2.3.1.37). Catalysed by 5-aminolevulinate synthase: A0U92_02055.
* Glycine <=> L-Allothreonine. L-Allothreonine <=> Glycine + Acetaldehyde (R06171, EC 4.1.2.48). Catalysed by threonine aldolase: A0U92_00080.
* L-Allothreonine => L-2-Amino-3-oxobutanoic acid. L-Allothreonine + NADP+ <=> L-2-Amino-3-oxobutanoic acid + NADPH + H+ (R10851, EC 1.1.1.381). Catalysed by 3-hydroxy acid dehydrogenase / malonic semialdehyde reductase: A0U92_02250.
* L-Threonine => 2-Oxobutanoate. L-Threonine <=> 2-Oxobutanoate + Ammonia (R00996, EC 4.3.1.19). Catalysed by threonine dehydratase: A0U92_10155.
* L-Serine => Phosphatidylserine. CDP-diacylglycerol + L-Serine <=> CMP + Phosphatidylserine (R01800, EC 2.7.8.8). Catalysed by CDP-diacylglycerol---serine O-phosphatidyltransferase: A0U92_04760.
* L-Serine => L-Tryptophan. L-Serine + Indoleglycerol phosphate <=> L-Tryptophan + D-Glyceraldehyde 3-phosphate + H2O (R02722, EC 4.2.1.20). Catalysed by tryptophan synthase alpha chain: trpA (A0U92_01005); tryptophan synthase beta chain: A0U92_01010.
* D-Glycerate <=> Hydroxypyruvate. D-Glycerate + NAD+ <=> Hydroxypyruvate + NADH + H+ (R01388, EC 1.1.1.81). Catalysed by glyoxylate/hydroxypyruvate reductase: A0U92_11415.
* D-Glycerate <=> Hydroxypyruvate. D-Glycerate + NADP+ <=> Hydroxypyruvate + NADPH + H+ (R01392, EC 1.1.1.79, 1.1.1.81). Catalysed by glyoxylate/hydroxypyruvate reductase: A0U92_11415.
* D-Glycerate => 2-Phospho-D-glycerate. D-Glycerate + ATP <=> 2-Phospho-D-glycerate + ADP (R08572, EC 2.7.1.165). Catalysed by glycerate 2-kinase: A0U92_08985.
* 2-Phospho-D-glycerate <=> 3-Phospho-D-glycerate (R01518, EC 5.4.2.12). Catalysed by 2,3-bisphosphoglycerate-independent phosphoglycerate mutase: A0U92_08130.

The pathway described above: Glycine, serine and threonine metabolism - Acetobacter aceti
KEGG pathway aace00260
Class: Metabolism > Amino acid metabolism

Serine is derived from 3-phospho-D-glycerate, an intermediate of glycolysis, and glycine is derived from serine. Threonine is an essential amino acid, which animals cannot synthesize. In bacteria and plants, threonine is derived from aspartate.

Modules complete in this genome:
* Serine biosynthesis, glycerate-3P => serine (M00020)
* Threonine biosynthesis, aspartate => homoserine => threonine (M00018)
* Betaine biosynthesis, choline => betaine (M00555)
* Glycine cleavage system (M00621)
* Betaine degradation, bacteria, betaine => pyruvate (M00975)
